NAD(+) biosynthesis in Aurantiacibacter arachoides

Class: Cofactor biosynthesis. Proteins placed by automatic annotation (unreviewed entries).

Sub-pathway: deamido-NAD(+) from nicotinate D-ribonucleotide
Step 1 of 1: nicotinate-nucleotide adenylyltransferase (EC 2.7.7.18). Genes: nadD (GRI62_13855, A0A845A4W8)
  nicotinate beta-D-ribonucleotide + ATP + H(+) = deamido-NAD(+) + diphosphate [RHEA:22860]

Sub-pathway: NAD(+) from deamido-NAD(+) (L-Gln route)
Step 1 of 1: NAD(+) synthase (glutamine-hydrolyzing) (EC 6.3.5.1). Genes: nadE (GRI62_04080, A0A845A1F8)
  deamido-NAD(+) + L-glutamine + ATP + H2O = L-glutamate + AMP + diphosphate + NAD(+) + H(+) [RHEA:24384]

Sub-pathway: iminoaspartate from L-aspartate (oxidase route)
Step 1 of 1: L-aspartate oxidase (EC 1.4.3.16). Genes: nadB (GRI62_00445, A0A844ZX86)
  L-aspartate + O2 = iminosuccinate + H2O2 [RHEA:25876]

Sub-pathway: quinolinate from L-kynurenine
Step 2 of 3: kynureninase (EC 3.7.1.3). Genes: kynU (GRI62_12930, A0A845A1T4)
  3-hydroxy-L-kynurenine + H2O = 3-hydroxyanthranilate + L-alanine + H(+) [RHEA:25143]
  L-kynurenine + H2O = anthranilate + L-alanine + H(+) [RHEA:16813]

Sub-pathway: quinolinate from iminoaspartate
Step 1 of 1: quinolinate synthase (EC 2.5.1.72). Genes: nadA (GRI62_01695, A0A845A3Z1)
  iminosuccinate + dihydroxyacetone phosphate = quinolinate + phosphate + 2 H2O + H(+) [RHEA:25888]

Not placed at a step:
Other members. Genes: nadC (GRI62_13340, A0A845A591)
